2-deoxy-D-ribose 1-phosphate degradation in Pseudolactococcus insecticola

Class: Carbohydrate degradation. Proteins placed by automatic annotation (unreviewed entries).

Sub-pathway: D-glyceraldehyde 3-phosphate and acetaldehyde from 2-deoxy-alpha-D-ribose 1-phosphate
Step 2 of 2: deoxyribose-phosphate aldolase (EC 4.1.2.4). Genes: deoC (Hs20B_02810, A0A6A0B5D0)
  2-deoxy-D-ribose 5-phosphate = D-glyceraldehyde 3-phosphate + acetaldehyde [RHEA:12821]
